# Nutrient uptake > sulfur assimilation > sulfate assimilation > Fd-dependent sulfite reductase (SIR)

Organism: Beta vulgaris subsp. vulgaris
Source: MapMan bin assignment (MapMan store resource 534)

Genes assigned to this bin (1):
- bv4_072790_okui

Identifier: 25.2.1.4
Parent bin: Nutrient uptake > sulfur assimilation > sulfate assimilation
